Organism: Gossypium hirsutum
Source: MapMan bin assignment (PLAZA 5.0)

Genes assigned to this bin (6):
Gohir.D02G238700, Gohir.D12G045300, Gohir.D05G019200, Gohir.A05G018300, Gohir.A03G217100, Gohir.A12G046200

MapMan bin: Phytohormone action > auxin > transport > polar auxin transport > regulatory kinase (PINOID)
Identifier: 11.2.4.1.2
Parent bin: Phytohormone action > auxin > transport > polar auxin transport
